One subsystem of Chlorella_variabilis_iAJ526 (ankueken/Upstream_Algorithm), a genome-scale metabolic model of Chlorella variabilis: 32 reactions and 22 genes.

1. 4_Aminobutyraldehyde_NAD oxidoreductase, EC 1.2.1, 1.2.1.3
   4 Aminobutanal + NADP + H2O => GABA + NADPH + 2 H+  (mitochondria)

2. Acetylornithine aminotransferase
   2 Oxoglutarate + N Acetylornithine <=> L Glutamate + 2 Acetamido 5 oxopentanoate  (cytosol)
   Genes: CHLNCDRAFT_35898

3. 1_pyrroline dehydrogenase
   L Glutamate + NADH + H+ => 1 Pyrroline 5 carboxylate + NAD + 2 H2O  (cytosol)
   Genes: CHLNCDRAFT_32475

4. GPT
   L Glutamate5 semialdehyde <=> H2O + H+ + 1 Pyrroline 5 carboxylate  (cytosol)

5. Pyrroline_5_carboxylate reductase, EC 1.5.1.2
   NADPH + H+ + 1 Pyrroline 5 carboxylate => NADP + L Proline  (cytosol)
   Genes: CHLNCDRAFT_140790 or CHLNCDRAFT_36918

6. Peptidyl prolyl 4_hydroxylase alpha subunit
   O2 + 2 Oxoglutarate + L Proline => CO2 + Succinate + trans 4 Hydroxy L proline  (cytosol)
   Genes: (CHLNCDRAFT_143796) or (CHLNCDRAFT_28161) or (CHLNCDRAFT_35843) or (CHLNCDRAFT_49444)

7. proline tRNA ligase
   ATP + L Proline + tRNA(Pro) => AMP + PPi + L-Prolyl-tRNA(Pro)  (cytosol)
   Genes: (CHLNCDRAFT_24199) or (CHLNCDRAFT_34933)

8. 1_pyrroline dehydrogenase
   L Glutamate + NADPH + H+ => 1 Pyrroline 5 carboxylate + NADP + 2 H2O  (cytosol)
   Genes: CHLNCDRAFT_32475

9. N_acetylglutamate synthase
   Acetyl CoA + L Glutamate => CoA + H+ + N Acetyl L glutamate  (cytosol)
   Genes: (CHLNCDRAFT_135738) or (CHLNCDRAFT_7287)

10. Acetylglutamate kinase
   ATP + H+ + N Acetyl L glutamate => ADP + n acetylglutamyl phosphate  (cytosol)
   Genes: CHLNCDRAFT_37029

11. N_acetyl_gamma_glutamyl_phosphate reductase
   NADPH + n acetylglutamyl phosphate + H+ => NADP + Phosphate + 2 Acetamido 5 oxopentanoate  (cytosol)
   Genes: CHLNCDRAFT_141716

12. Glutamate N_acetyltransferase
   L Glutamate + N Acetylornithine <=> Ornithine + N Acetyl L glutamate  (cytosol)
   Genes: CHLNCDRAFT_135738

13. Ornithine carbamoyltransferase, EC 2.1.3.3
   Ornithine + Carbamoylphosphate => Phosphate + 2 H+ + Citrulline  (cytosol)
   Genes: CHLNCDRAFT_48133

14. L_glutamate gamma_semialdehyde:NAD oxidoreductase
   L Glutamate5 semialdehyde + NAD + H2O <=> L Glutamate + NADH + H+  (cytosol)
   Genes: CHLNCDRAFT_32475

15. Glutamate 5_kinase, EC 2.7.2.11
   ATP + L Glutamate + H+ => ADP + L Glutamyl 5 phosphate  (cytosol)
   Genes: CHLNCDRAFT_30278

16. Gamma_glutamyl phosphate reductase
   NADPH + L Glutamyl 5 phosphate => NADP + Phosphate + L Glutamate5 semialdehyde  (cytosol)
   Genes: CHLNCDRAFT_30278

17. Acetylornithine aminotransferase
   2 Oxoglutarate + N Acetylornithine <=> L Glutamate + 2 Acetamido 5 oxopentanoate  (mitochondria)
   Genes: CHLNCDRAFT_35898

18. L_Ornithine:2_oxo_acid aminotransferase, EC 2.6.1.13
   Ornithine + 2 Oxoglutarate <=> L Glutamate5 semialdehyde + L Glutamate  (mitochondria)
   Genes: CHLNCDRAFT_57535

19. arginine tRNA ligase
   ATP + L Arginine + tRNA(Arg) => AMP + PPi + L-Arginyl-tRNA(Arg)  (cytosol)
   Genes: CHLNCDRAFT_26194

20. Carbamate kinase
   ATP + CO2 + NH3 => ADP + H+ + Carbamoylphosphate  (cytosol)

21. N_carbamoylputrescine amidase, EC 3.5.1.53
   H2O + 2 H+ + N Carbamoylputrescine => CO2 + NH3 + Putrescine  (mitochondria)
   Genes: CHLNCDRAFT_25497

22. Gamma_glutamyl phosphate reductase
   NADPH + L Glutamyl 5 phosphate + H+ => NADP + Phosphate + L Glutamate5 semialdehyde  (mitochondria)
   Genes: CHLNCDRAFT_30278

23. Gamma_glutamyl phosphate reductase, EC 1.2.1.41
   NADPH + L Glutamyl 5 phosphate + H+ => NADP + Phosphate + L Glutamate5 semialdehyde  (glyoxysome)
   Genes: CHLNCDRAFT_30278

24. Oxidoreductase
   L-1-Pyrroline-3-hydroxy-5-carboxylate + NADP + 2 H2O => L-erythro-4-Hydroxyglutamate + NADPH + H+  (cytosol)
   Genes: CHLNCDRAFT_32475

25. 2_oxoglutarate aminotransferase
   L-erythro-4-Hydroxyglutamate + 2 Oxoglutarate => (4R)-4-Hydroxy-2-oxoglutarate + L Glutamate  (cytosol)
   Genes: (CHLNCDRAFT_137913) or (CHLNCDRAFT_59799)

26. 4_hydroxy_2_oxoglutarate aldolase
   (4R)-4-Hydroxy-2-oxoglutarate => Pyruvate + Glyoxalate  (cytosol)

27. nitric_oxide synthase, EC 1.14.13.39
   L Arginine + O2 + NADPH => Nitric oxide + Citrulline + NADP + 2 H+  (cytosol)
   Genes: CHLNCDRAFT_141029

28. L_ArginineNADPH:oxygen oxidoreductase N_omega_hydroxyarginine_forming, EC 1.14.13.39
   L Arginine + O2 + NADPH + H+ => N-(omega)-Hydroxyarginine + NADP + H2O  (cytosol)
   Genes: CHLNCDRAFT_141029

29. N_omega_HydroxyarginineNADPH:oxygen oxidoreductase nitric_oxide_forming, EC 1.14.13.39
   NADPH + 2 N-(omega)-Hydroxyarginine + 2 O2 + H+ => NADP + 2 Nitric oxide + 2 Citrulline + 2 H2O  (cytosol)
   Genes: CHLNCDRAFT_141029

30. Pyrroline_5_carboxylate reductase, EC 1.5.1.2
   NADPH + H+ + 1 Pyrroline 5 carboxylate => NADP + L Proline  (mitochondria)
   Genes: CHLNCDRAFT_140790

31. PHT
   L-1-Pyrroline-3-hydroxy-5-carboxylate + H2O <=> L-4-Hydroxyglutamate semialdehyde  (cytosol)

32. Oxidoreductase
   L-4-Hydroxyglutamate semialdehyde + NAD + H2O => L-erythro-4-Hydroxyglutamate + NADH + H+  (cytosol)
   Genes: CHLNCDRAFT_32475

Subsystem: Arginine and proline metabolism